Organism: Martinezella lusitana. Proteins placed by automatic annotation (unreviewed entries).

Sub-pathway: L-seryl-tRNA(Sec) from L-serine and tRNA(Sec)
Step 1 of 1: serine--tRNA ligase (EC 6.1.1.11). Genes: serS (GGD46_000875, A0A7X0IPK4)
  tRNA(Ser) + L-serine + ATP = L-seryl-tRNA(Ser) + AMP + diphosphate + H(+) [RHEA:12292]
  tRNA(Sec) + L-serine + ATP = L-seryl-tRNA(Sec) + AMP + diphosphate + H(+) [RHEA:42580]
Step 1 of 1: serine--tRNA ligase (EC 6.1.1.11). Genes: serS (GA0061101_105114, A0A1C3VEB1), serS (GR212_07945, A0A6L9U1U3)
  tRNA(Sec) + L-serine + ATP = L-seryl-tRNA(Sec) + AMP + diphosphate + H(+) [RHEA:42580]
  tRNA(Ser) + L-serine + ATP = L-seryl-tRNA(Ser) + AMP + diphosphate + H(+) [RHEA:12292]

Pathway: selenocysteinyl-tRNA(Sec) biosynthesis (aminoacyl-trna biosynthesis) in Martinezella lusitana.
